Sulfur metabolism in Pandoraea sputorum
Subsystem of 93222.14 (emmamglass/ProbioticsAndWomensHealth), a genome-scale metabolic model of Pandoraea sputorum. It holds 8 reactions and 23 genes.
The model file names no subsystems; reactions are grouped by the subsystem or pathway that their identifiers have in BiGG, VMH, KEGG or MetaCyc, so a group may be only a fragment of its pathway.
The model names genes by KEGG entries, such as pox:MB84_10605. These are probably homologs, not this organism's own genes.

- 3-phosphoadenylylsulfate + trdrd <-> Adenosine 3-5-bisphosphate + Sulfite + trdox + H+ in the cytosol. Phosphoadenylyl-Sulfate Reductase (Thioredoxin) (EC 1.8.4.8), encoded by pox:MB84_10605 or dex:HWD60_17145.
- Alkanesulfonate + O2 + FMNH2 <-> H2O + FMN + Sulfite + RCHO in the cytosol. alkanesulfonate, reduced-FMN:oxygen oxidoreductase (EC 1.14.14.5), encoded by ava:Ava_2443 or arh:AHiyo8_35660 or pam:PANA_1376 or pspu:NA29_18860 or pspu:NA29_18855 or pspu:NA29_10265 or bbt:BBta_4737 or pspu:NA29_15705.
- H2O + Sulfite + 2 Cytochrome c3+ <-> Sulfate + 3 H+ + 2 Cytochrome c2+ in the cytosol. Sulfite:ferricytochrome-c oxidoreductase (EC 1.8.2.1), encoded by pnr:AT302_07260 or pspu:NA29_03510 or poh:DPM16_08065.
- 2 Cytochrome c3+ + H2S <-> H+ + S + 2 Cytochrome c2+ in the cytosol. hydrogen-sulfide:flavocytochrome c oxidoreductase (EC 1.8.2.3), encoded by pbh:AAW51_0344 or pspu:NA29_03405 or mgm:Mmc1_2995 or metu:GNH96_09675 or pspu:NA29_03410.
- HCN + H2S2O3 <-> Thiocyanate + H+ + Sulfite in the cytosol. thiosulfate:cyanide sulfurtranserase (EC 2.8.1.1), encoded by pset:THL1_4112 or pspu:NA29_12145.
- H2O + O2 + Sulfite -> H2O2 + Sulfate + H+ in the cytosol. Sulfite oxidase (EC 1.8.3.1), encoded by dai:Desaci_1434.
- Methyl sulfide + H2O + mql7 <-> DMSO + Menaquinol in the cytosol. dimethyl sulfide:menaquinone oxidoreductase (EC 1.8.5.3), encoded by hab:SG26_16945 or dal:Dalk_4207.
- H2O + Homocysteine -> NH3 + H+ + 2-Oxobutyrate + H2S in the cytosol. L-Homocysteine Hydrogen-Sulfide-Lyase (Deaminating; 2-Oxobutanoate-Forming) (EC 4.4.1.2), no gene assigned.

Genes: pox:MB84_10605, dex:HWD60_17145, ava:Ava_2443, arh:AHiyo8_35660, pam:PANA_1376, pspu:NA29_18860, pspu:NA29_18855, pspu:NA29_10265, bbt:BBta_4737, pspu:NA29_15705, pbh:AAW51_0344, pspu:NA29_03405, mgm:Mmc1_2995, metu:GNH96_09675, pspu:NA29_03410, pnr:AT302_07260, pspu:NA29_03510, poh:DPM16_08065, pset:THL1_4112, pspu:NA29_12145, dai:Desaci_1434, hab:SG26_16945, dal:Dalk_4207